A KEGG organism pathway
Organism: Ochotona curzoniae (black-lipped pika) (Eukaryotes > Animals > Mammals > Lagomorpha)
The steps and any description are KEGG's general ones. This genome's genes are matched to them by orthology.

Interactions and regulation (reference wiring, genes placed by orthology):
* Key: -> activation, -| inhibition, => induced expression, =| repressed expression, --- binding, -+- dissociation, ..> indirect effect, -/- lost interaction, ... state change.
* Tetrahydrobiopterin is linked to NOS3 (relation type not given)
* NOS3 -> Nitric oxide
* Heparan sulfate/Chondroitin sulfate/Hyaluronate --- GPC1 group (GPC1, SDC1, SDC2, SDC4)
* GPC1 group -> the complex of NOS3 + CAV1/CAV2/CAV3 + CALML3 group (CALML3, CALML5, CALML4, CALM1, CALM3, CALM2) + HSP90AA1/HSP90AB1/HSP90B1 (indirect effect)
* Calcium cation -> NOS3 (indirect effect)
* KEAP1 -+- NFE2L2
* NFE2L2 => HMOX1; GSTP1; NQO1; 121164463 [SQSTM1]/121166441 [SQSTM1]; TXN/TXN2; NOS3; NPPC; ASS1; THBD; PLAT
* PECAM1 -> PIK3CD group (PIK3CD, PIK3CA, PIK3CB, PIK3R1, PIK3R2, 121154758 [PIK3R1_2_3]) (indirect effect)
* PIK3CD group -> AKT3/AKT1/AKT2; ITGA2B/ITGAV/ITGB3 (indirect effect)
* AKT3/AKT1/AKT2 -> NOS3 (phosphorylation)
* ITGA2B/ITGAV/ITGB3 -> SRC
* the complex of CDH5 + KDR + CTNNB1 -> PRKAA1/PRKAA2; PIK3CD group (indirect effect)
* MAP2K5 -> MAPK7 (phosphorylation)
* MAPK7 -> NFE2L2 (phosphorylation)
* MEF2A/MEF2C => KLF2
* KLF2 => HMOX1; GSTP1; NQO1; 121164463 [SQSTM1]/121166441 [SQSTM1]; TXN/TXN2; NOS3; NPPC; ASS1; THBD; PLAT
* KLF2 --- NFKB1/RELA
* NFKB1/RELA => MMP2; 121161995 [CTSL]; 121169720 [CCL2]; VCAM1; ICAM1; SELE; TNF; IL1A/IL1B; IFNG; PDGFA/PDGFB; EDN1; VEGFA/121158611 [VEGFA]
* ARHGEF2 -> RHOA/121150479 [RHOA]
* RHOA/121150479 [RHOA] -> ACTG1/ACTB
* NFE2L2 -> DUSP1 (indirect effect)
* DUSP1 -| MAPK9/MAPK10/MAPK8; MAPK14 group (MAPK14, MAPK13, MAPK12, MAPK11) (phosphorylation)
* MAPK14 group -> FOS/JUN (phosphorylation)
* FOS/JUN => MMP2; 121161995 [CTSL]; 121169720 [CCL2]; VCAM1; ICAM1; SELE; TNF; IL1A/IL1B; IFNG; PDGFA/PDGFB; EDN1; VEGFA/121158611 [VEGFA]
* MAPK9/MAPK10/MAPK8 -> FOS/JUN (phosphorylation)
* the complex of CDH5 + PECAM1 + KDR -> ITGAV/ITGB3 (indirect effect)
* ITGAV/ITGB3 -> NFKB1/RELA (indirect effect)
* TNFRSF1A -> MAP3K7; MAP3K5 (indirect effect)
* MAP3K7 -> IKBKG/CHUK/IKBKB (phosphorylation)
* IKBKG/CHUK/IKBKB -> NFKB1/RELA (indirect effect)
* MAP3K5 -> MAP2K4/MAP2K7; MAP2K4/MAP2K6 (phosphorylation)
* MAP2K4/MAP2K6 -> MAPK14 group (phosphorylation)
* MAP2K4/MAP2K7 -> MAPK9/MAPK10/MAPK8 (phosphorylation)
* IL1R1/IL1R2 -> MAP3K7; MAP3K5 (indirect effect)
* TP53 --- SUMO1 group (SUMO1, SUMO3, SUMO2, 121148101 [SUMO], 121168105 [SUMO])
* BMP4 -> BMPR2 group (BMPR2, ACVR2A, ACVR2B, BMPR1A, BMPR1B, 121168118 [BMPR2])
* BMPR2 group -> the complex of NOX1 + 121157845 [CYBA] + NCF1 + NCF2 + RAC1/RAC2/RAC3 (indirect effect)
* the complex of NOX1 + 121157845 [CYBA] + NCF1 + NCF2 + RAC1/RAC2/RAC3 -> Superoxide (indirect effect)
* Peroxynitrite -> PRKCZ (indirect effect)
* PRKCZ -| MAPK7 (phosphorylation)
* PRKCZ --- PIAS4
* the complex of PIAS4 + PRKCZ -> the complex of TP53 + SUMO1 group
* TP53 -| BCL2 (indirect effect)

Genes:
* NQO1 (121157954): NAD(P)H dehydrogenase (quinone) [K00355; EC 1.6.5.2]
* HMOX1 (121159831): heme oxygenase 1 [K00510; EC 1.14.14.18]
* PIK3CD (121161475): phosphatidylinositol 4,5-bisphosphate 3-kinase catalytic subunit delta isoform isoform X1 [K00922; EC 2.7.1.153]
* PIK3CA (121171187): phosphatidylinositol 4,5-bisphosphate 3-kinase catalytic subunit alpha isoform isoform X1 [K00922; EC 2.7.1.153]
* PIK3CB (121172364): phosphatidylinositol 4,5-bisphosphate 3-kinase catalytic subunit beta isoform [K00922; EC 2.7.1.153]
* PLAT (121165579): tissue plasminogen activator [K01343; EC 3.4.21.68]
* 121161995: procathepsin L-like [K01365; EC 3.4.22.15]
* MMP2 (121158078): matrix metalloproteinase-2 (gelatinase A) [K01398; EC 3.4.24.24]
* ASS1 (121172570): (RefSeq) argininosuccinate synthase [K01940; EC 6.3.4.5]
* CTNNB1 (121165615): catenin beta 1 [K02105]
* BCL2 (121159714): apoptosis regulator Bcl-2 isoform X1 [K02161]
* CALML3 (121147970): (RefSeq) calmodulin-like protein 3 [K02183]
* CALML5 (121147978): (RefSeq) calmodulin-like protein 5 [K02183]
* CALML4 (121149239): (RefSeq) LOW QUALITY PROTEIN: calmodulin-like protein 4 [K02183]
* CALM1 (121152907): (RefSeq) calmodulin-1 isoform X1 [K02183]
* CALM3 (121154814): (RefSeq) calmodulin-3 [K02183]
* CALM2 (121164870): (RefSeq) calmodulin-2 [K02183]
* NFKB1 (121146973): nuclear factor NF-kappa-B p105 subunit [K02580]
* 121154758: phosphatidylinositol 3-kinase regulatory subunit gamma isoform X1 [K02649]
* PIK3R1 (121155633): phosphatidylinositol 3-kinase regulatory subunit alpha isoform X1 [K02649]
* PIK3R2 (121163290): phosphatidylinositol 3-kinase regulatory subunit beta [K02649]
* TNF (121161949): tumor necrosis factor superfamily, member 2 [K03156]
* TNFRSF1A (121155443): (RefSeq) tumor necrosis factor receptor superfamily member 1A [K03158]
* TXN (121144689): thioredoxin [K03671]
* TXN2 (121159934): thioredoxin [K03671]
* THBD (121157473): (RefSeq) thrombomodulin [K03907]
* HSP90AA1 (121152850): (RefSeq) heat shock protein HSP 90-alpha [K04079]
* HSP90AB1 (121158615): (RefSeq) heat shock protein HSP 90-beta [K04079]
* PDGFA (121162743): platelet-derived growth factor subunit A isoform X1 [K04359]
* FOS (121152957): (RefSeq) proto-oncogene c-Fos isoform X1 [K04379]
* IL1A (121165366): interleukin 1 alpha [K04383]
* IL1R1 (121165419): (RefSeq) interleukin-1 receptor type 1 [K04386]
* IL1R2 (121165227): (RefSeq) interleukin-1 receptor type 2 isoform X1 [K04387]
* RAC1 (121162778): (RefSeq) ras-related C3 botulinum toxin substrate 1 isoform X1 [K04392]
* MAP3K5 (121146116): mitogen-activated protein kinase kinase kinase 5 [K04426; EC 2.7.11.25]
* MAP3K7 (121158767): mitogen-activated protein kinase kinase kinase 7 [K04427; EC 2.7.11.25]
* MAP2K4 (121170465): mitogen-activated protein kinase kinase 4 [K04430; EC 2.7.12.2]
* MAP2K7 (121163121): mitogen-activated protein kinase kinase 7 [K04431; EC 2.7.12.2]
* MAP2K6 (121162521): mitogen-activated protein kinase kinase 6 [K04433; EC 2.7.12.2]
* MAPK9 (121145550): mitogen-activated protein kinase 8/9/10 (c-Jun N-terminal kinase) [K04440; EC 2.7.11.24]
* MAPK10 (121147366): mitogen-activated protein kinase 8/9/10 (c-Jun N-terminal kinase) [K04440; EC 2.7.11.24]
* MAPK8 (121149874): mitogen-activated protein kinase 8/9/10 (c-Jun N-terminal kinase) [K04440; EC 2.7.11.24]
* MAPK14 (121158520): p38 MAP kinase [K04441; EC 2.7.11.24]
* MAPK13 (121158521): p38 MAP kinase [K04441; EC 2.7.11.24]
* MAPK12 (121163917): p38 MAP kinase [K04441; EC 2.7.11.24]
* MAPK11 (121163930): p38 MAP kinase [K04441; EC 2.7.11.24]
* JUN (121155248): transcription factor AP-1 [K04448]
* TP53 (121169772): tumor protein p53 [K04451]
* MEF2C (121160318): MADS-box transcription enhancer factor 2C [K04454]
* AKT3 (121148020): RAC-gamma serine/threonine-protein kinase [K04456; EC 2.7.11.1]
* AKT1 (121152823): RAC-alpha serine/threonine-protein kinase isoform X1 [K04456; EC 2.7.11.1]
* AKT2 (121153647): RAC-beta serine/threonine-protein kinase isoform X1 [K04456; EC 2.7.11.1]
* MAP2K5 (121149249): mitogen-activated protein kinase kinase 5 [K04463; EC 2.7.12.2]
* MAPK7 (121170450): mitogen-activated protein kinase 7 [K04464; EC 2.7.11.24]
* CHUK (121164243): inhibitor of nuclear factor kappa-B kinase subunit alpha [K04467; EC 2.7.11.10]
* 121150479: transforming protein RhoA-like isoform X1 [K04513]
* RHOA (121165704): (RefSeq) transforming protein RhoA isoform X1 [K04513]
* IL1B (121165081): interleukin 1 beta [K04519]
* BMP4 (121148840): bone morphogenetic protein 4 [K04662]
* ACVR2A (121150587): activin receptor type-2A [K04670; EC 2.7.11.30]
* BMPR2 (121159409): bone morphogenetic protein receptor type-2 [K04671; EC 2.7.11.30]
* 121168118: bone morphogenetic protein receptor type-2 [K04671; EC 2.7.11.30]
* BMPR1A (121149818): (RefSeq) bone morphogenetic protein receptor type-1A [K04673; EC 2.7.11.30]
* IFNG (121162848): interferon gamma [K04687]
* RELA (121150118): transcription factor p65 [K04735]
* TRPV4 (121171778): transient receptor potential cation channel subfamily V member 4 [K04973]
* KDR (121147053): (RefSeq) vascular endothelial growth factor receptor 2 isoform X1 [K05098; EC 2.7.10.1]
* VEGFA (121158383): vascular endothelial growth factor A [K05448]
* 121158611: vascular endothelial growth factor A [K05448]
* NFE2L2 (121150685): nuclear factor erythroid 2-related factor 2 [K05638]
* ACTG1 (121162629): (RefSeq) actin, cytoplasmic 2 [K05692]
* ACTB (121162794): (RefSeq) actin, cytoplasmic 1 isoform X1 [K05692]
* SRC (121157350): (RefSeq) proto-oncogene tyrosine-protein kinase Src isoform X1 [K05704; EC 2.7.10.2]
* SDC1 (121165262): (RefSeq) syndecan-1 [K06257]
* CAV1 (121170918): (RefSeq) caveolin-1 isoform X1 [K06278]
* PECAM1 (121162490): (RefSeq) platelet endothelial cell adhesion molecule isoform X1 [K06471]
* ITGA2B (121162299): (RefSeq) integrin alpha-IIb [K06476]
* ITGAV (121150713): (RefSeq) integrin alpha-V isoform X1 [K06487]
* ICAM1 (121160459): (RefSeq) intercellular adhesion molecule 1 isoform X1 [K06490]
* ITGB3 (121162353): (RefSeq) integrin beta-3 isoform X1 [K06493]
* SELE (121160749): (RefSeq) LOW QUALITY PROTEIN: E-selectin [K06494]
* VCAM1 (121168435): (RefSeq) vascular cell adhesion protein 1 isoform X1 [K06527]
* CDH5 (121158036): (RefSeq) cadherin-5 [K06533]
* PRKAA1 (121154500): (RefSeq) 5'-AMP-activated protein kinase catalytic subunit alpha-1 isoform X1 [K07198; EC 2.7.11.31]
* PRKAA2 (121155354): (RefSeq) 5'-AMP-activated protein kinase catalytic subunit alpha-2 [K07198; EC 2.7.11.31]
* IKBKB (121165528): inhibitor of nuclear factor kappa-B kinase subunit beta [K07209; EC 2.7.11.10]
* IKBKG (121152523): inhibitor of nuclear factor kappa-B kinase subunit gamma [K07210]
* RAC2 (121160070): Ras-related C3 botulinum toxin substrate 2 [K07860]
* RAC3 (121162607): Ras-related C3 botulinum toxin substrate 3 [K07861]
* NOX1 (121169197): (RefSeq) NADPH oxidase 1 isoform X1 [K08008]
* 121157845: cytochrome b-245 light chain isoform X1 [K08009]
* NCF2 (121159899): (RefSeq) neutrophil cytosol factor 2 isoform X1 [K08010]
* NCF1 (121151432): (RefSeq) neutrophil cytosol factor 1 isoform X1 [K08011]
* GPC1 (121151228): glypican 1 [K08107]
* MEF2A (121148859): MADS-box transcription enhancer factor 2A [K09260]
* HSP90B1 (121159443): (RefSeq) endoplasmin [K09487]
* KEAP1 (121160469): kelch-like protein 19 [K10456]
* 121148101: small ubiquitin-related modifier [K12160]
* SUMO1 (121159407): small ubiquitin-related modifier 1 [K12160]
* SUMO3 (121160712): small ubiquitin-related modifier 3 isoform X1 [K12160]
* SUMO2 (121162581): small ubiquitin-related modifier 2 isoform X1 [K12160]
* 121168105: small ubiquitin-related modifier [K12160]
* NPPC (121151203): natriuretic peptide C [K12336]
* ARHGEF2 (121168316): (RefSeq) rho guanine nucleotide exchange factor 2 isoform X1 [K12791]
* CAV2 (121170932): (RefSeq) caveolin-2 [K12958]
* CAV3 (121165880): (RefSeq) caveolin-3 [K12959]
* NOS3 (121170732): nitric-oxide synthase, endothelial [K13242; EC 1.14.13.39]
* BMPR1B (121146951): (RefSeq) bone morphogenetic protein receptor type-1B [K13578; EC 2.7.11.30]
* ACVR2B (121146232): activin receptor type-2B [K13596; EC 2.7.11.30]
* 121164463: sequestosome-1-like isoform X1 [K14381]
* 121166441: sequestosome-1 isoform X1 [K14381]
* 121169720: C-C motif chemokine 2 [K14624]
* PIAS4 (121163233): E3 SUMO-protein ligase PIAS4 [K16065; EC 2.3.2.27]
* SDC2 (121151300): (RefSeq) syndecan-2 [K16336]
* SDC4 (121157305): syndecan 4 [K16338]
* EDN1 (121159015): endothelin-1 [K16366]
* PDGFB (121160477): platelet-derived growth factor subunit B [K17386]
* KLF2 (121163351): krueppel-like factor 2 [K17845]
* PRKCZ (121161425): atypical protein kinase C zeta type [K18952; EC 2.7.11.13]
* DUSP1 (121151072): dual specificity protein phosphatase 1 [K21278; EC 3.1.3.16, 3.1.3.48]
* GSTP1 (121150042): glutathione S-transferase P [K23790; EC 2.5.1.18]

The pathway described above: Fluid shear stress and atherosclerosis - Ochotona curzoniae (black-lipped pika)
KEGG pathway ocz05418
Class: Human Diseases > Cardiovascular disease

Shear stress represents the frictional force that the flow of blood exerts at the endothelial surface of the vessel wall and plays a central role in vascular biology and contributes to the progress of atherosclerosis. Sustained laminar flow with high shear stress upregulates expressions of endothelial cell (EC) genes and proteins that are protective against atherosclerosis. The key shear stress-induced transcription factors that govern the expression of these genes are Kruppel-like factor 2 (KLF2) and nuclear factor erythroid 2-like 2 (Nrf2). On the other hand, disturbed flow with associated reciprocating, low shear stress generally upregulates the EC genes and proteins that promote oxidative and inflammatory states in the artery wall, resulting in atherogenesis. Important transcriptional events that reflect this condition of ECs in disturbed flow include the activation of activator protein 1 (AP-1) and nuclear factor kappaB (NF-kappaB).
